Organism: Heterocephalus glaber
Source: Rat Genome Database Pathway Ontology annotations
Evidence codes: ISO sequence orthology

Genes annotated directly (2):
- F10 (coagulation factor X): ISO PMID:27126649
- F2rl1 (F2R like trypsin receptor 1): ISO PMID:27126649

Pathway: protease mediated signaling via protease-activated receptor 2
Protease-activated receptor 2 (PAR2/F2RL1) is primarily a target of coagulation factor 10, but other proteases can prompt or disarm it. PAR2  signaling plays important roles in the cardiovascular and immune systems.
Identifier: PW:0002608
Parent terms: is a protease mediated signaling pathway
